Organism: Caballeronia insecticola. Proteins placed by automatic annotation (unreviewed entries).

Other members. Genes: nirB (BRPE64_BCDS05260, R4X1R9)

Pathway: nitrate reduction (assimilation) (nitrogen metabolism) in Caballeronia insecticola.
